A KEGG organism pathway
Organism: Piezobacter thermophilus JCM 14636 (Prokaryotes > Bacteria > Alphaproteobacteria > Rhodobacterales)
Projected from a reference pathway through KEGG orthologs, so not all of it need apply to this organism.
Only part of this genome's gene assignments is listed here.

[Genes]
* rho (JCM14636_01480): transcription termination factor Rho [K03628]

The pathway described above: RNA degradation - Piezobacter thermophilus JCM 14636
KEGG pathway pthr03018
Class: Genetic Information Processing > Folding, sorting and degradation

The correct processing, quality control and turnover of cellular RNA molecules are critical to many aspects in the expression of genetic information. In eukaryotes, two major pathways of mRNA decay exist and both pathways are initiated by poly(A) shortening of the mRNA. In the 5' to 3' pathway, this is followed by decapping which then permits the 5' to 3' exonucleolytic degradation of transcripts. In the 3' to 5' pathway, the exosome, a large multisubunit complex, plays a key role. The exosome exists in archaeal cells, too. In bacteria, endoribonuclease E, a key enzyme involved in RNA decay and processing, organizes a protein complex called degradosome. RNase E or R interacts with the phosphate-dependent exoribonuclease polynucleotide phosphorylase, DEAD-box helicases, and additional factors in the RNA-degrading complex.
